Organism: Triticum aestivum
Source: MapMan bin assignment (PLAZA 5.0)

Genes assigned to this bin (5):
LOC123189221, LOC123045475, LOC123191178, LOC123055362, LOC123053321

MapMan bin: Cell wall organisation > cellulose > cellulose synthase complex (CSC) > microtubule-dependent CSC insertion > microtubule-interacting protein (CC)
Identifier: 21.1.1.4.1
Parent bin: Cell wall organisation > cellulose > cellulose synthase complex (CSC) > microtubule-dependent CSC insertion
